Adenosylcobalamin biosynthesis in Devosia insulae DS-56

Class: Cofactor biosynthesis. Proteins placed by automatic annotation (unreviewed entries).

Sub-pathway: adenosylcobalamin from cob(II)yrinate a,c-diamide
Step 2 of 7: corrinoid adenosyltransferase (EC 2.5.1.17). Genes: VW23_020940 (A0A1E5XPK5), VW23_020065 (A0A1E5XQ37)
  2 cob(II)yrinate a,c diamide + reduced [electron-transfer flavoprotein] + 2 ATP = 2 adenosylcob(III)yrinate a,c-diamide + 2 triphosphate + oxidized [electron-transfer flavoprotein] + 3 H(+) [RHEA:11528]
  2 cob(II)alamin + reduced [electron-transfer flavoprotein] + 2 ATP = 2 adenosylcob(III)alamin + 2 triphosphate + oxidized [electron-transfer flavoprotein] + 3 H(+) [RHEA:28671]
Step 5 of 7: adenosylcobinamide-phosphate guanylyltransferase (EC 2.7.7.62); adenosylcobinamide kinase (EC 2.7.1.156). Genes: VW23_020445 (A0A1E5XPS4)
  adenosylcob(III)inamide phosphate + GTP + H(+) = adenosylcob(III)inamide-GDP + diphosphate [RHEA:22712]
  adenosylcob(III)inamide + ATP = adenosylcob(III)inamide phosphate + ADP + H(+) [RHEA:15769]
  adenosylcob(III)inamide + GTP = adenosylcob(III)inamide phosphate + GDP + H(+) [RHEA:15765]
Step 7 of 7: adenosylcobinamide-GDP ribazoletransferase (EC 2.7.8.26). Genes: cobS (VW23_012120, A0A1E5XUX3)
  alpha-ribazole + adenosylcob(III)inamide-GDP = adenosylcob(III)alamin + GMP + H(+) [RHEA:16049]
  alpha-ribazole 5'-phosphate + adenosylcob(III)inamide-GDP = adenosylcob(III)alamin 5'-phosphate + GMP + H(+) [RHEA:23560]

Not placed at a step:
Other members. Genes: VW23_027125 (A0A1E5XKH6), VW23_020980 (A0A1E5XPH2), VW23_020985 (A0A1E5XPJ4), VW23_020990 (A0A1E5XPL0), cobH (VW23_020975, A0A1E5XPL6), cobD (VW23_020450, A0A1E5XPU5)
